MapMan bin: Chromatin organisation > histone chaperone activities > HIRA histone chaperone complex
Species: Physcomitrium patens
Database: MapMan bin assignment (MapMan store resource 542)
Identifier: 12.2.3
Parent bin: Chromatin organisation > histone chaperone activities
Child terms with annotated genes: Chromatin organisation > histone chaperone activities > HIRA histone chaperone complex > component HIRA (2); Chromatin organisation > histone chaperone activities > HIRA histone chaperone complex > component UBN (2); Chromatin organisation > histone chaperone activities > HIRA histone chaperone complex > component CABIN1 (1)

Chromatin organisation > histone chaperone activities > HIRA histone chaperone complex > component HIRA (2):
pp3c27_1720v3.1, pp3c16_16320v3.1

Chromatin organisation > histone chaperone activities > HIRA histone chaperone complex > component UBN (2):
- pp3c13_4490v3.1
- pp3c3_8000v3.1

Chromatin organisation > histone chaperone activities > HIRA histone chaperone complex > component CABIN1 (1):
pp3c4_1880v3.1
